Organism: Leptonychotes weddellii. Proteins placed by automatic annotation (unreviewed entries).

Sub-pathway: UMP from uridine
Step 1 of 1: uridine/cytidine kinase (EC 2.7.1.48). Genes: UCK1 (A0A2U3XTA0), UCK2 (A0A2U3YE97)
  uridine + ATP = UMP + ADP + H(+) [RHEA:16825]
  cytidine + ATP = CMP + ADP + H(+) [RHEA:24674]
Step 1 of 1: uridine/cytidine kinase (EC 2.7.1.48). Genes: LOC102732131 (A0A2U3YWK0), UCK2 (A0A7F8RJQ2)
  cytidine + ATP = CMP + ADP + H(+) [RHEA:24674]
  uridine + ATP = UMP + ADP + H(+) [RHEA:16825]

Sub-pathway: uracil from uridine (phosphorylase route)
Step 1 of 1: uridine phosphorylase (EC 2.4.2.3); pyrimidine-nucleoside phosphorylase (EC 2.4.2.2). Genes: UPP1 (A0A2U3XLS5)
  uridine + phosphate = alpha-D-ribose 1-phosphate + uracil [RHEA:24388]

Pathway: UMP biosynthesis via salvage pathway (pyrimidine metabolism) in Leptonychotes weddellii.
